Pathway: Pantothenate and CoA biosynthesis - Vreelandella piezotolerans
KEGG pathway hpiz00770
Organism: Vreelandella piezotolerans (Prokaryotes > Bacteria > other Gammaproteobacteria > Vreelandella)
Genes are placed on KEGG's reference pathway by orthology. The organism may not use every step.
Class: Metabolism > Metabolism of cofactors and vitamins

## Pantothenate biosynthesis, valine/L-aspartate => pantothenate (module M00119, complete in this genome)
1) L-Valine <=> 3-Methyl-2-oxobutanoic acid. L-Valine + 2-Oxoglutarate <=> 3-Methyl-2-oxobutanoic acid + L-Glutamate (R01214, EC 2.6.1.42). Catalysed by branched-chain amino acid aminotransferase: GYM47_02895, GYM47_03315.
2) 3-Methyl-2-oxobutanoic acid => 2-Dehydropantoate. 5,10-Methylenetetrahydrofolate + 3-Methyl-2-oxobutanoic acid + H2O <=> Tetrahydrofolate + 2-Dehydropantoate (R01226, EC 2.1.2.11). Catalysed by 3-methyl-2-oxobutanoate hydroxymethyltransferase: panB (GYM47_01810).
3) 2-Dehydropantoate <=> (R)-Pantoate. (R)-Pantoate + NADP+ <=> 2-Dehydropantoate + NADPH + H+ (R02472, EC 1.1.1.169). Catalysed by 2-dehydropantoate 2-reductase: GYM47_09995.
4) New starting compound: L-Aspartate => beta-Alanine. L-Aspartate <=> beta-Alanine + CO2 (R00489, EC 4.1.1.11). Catalysed by aspartate 1-decarboxylase: GYM47_01800.
5) (R)-Pantoate + beta-Alanine => Pantothenate. ATP + (R)-Pantoate + beta-Alanine <=> AMP + Diphosphate + Pantothenate (R02473, EC 6.3.2.1). Catalysed by pantoate--beta-alanine ligase: GYM47_01805.

## Coenzyme A biosynthesis, pantothenate => CoA (module M00120, complete in this genome)
1) Pantothenate => D-4'-Phosphopantothenate. ATP + Pantothenate <=> ADP + D-4'-Phosphopantothenate (R03018, EC 2.7.1.33). Catalysed by type III pantothenate kinase: GYM47_00850.
2) D-4'-Phosphopantothenate => (R)-4'-Phosphopantothenoyl-L-cysteine. CTP + D-4'-Phosphopantothenate + L-Cysteine <=> CMP + Diphosphate + (R)-4'-Phosphopantothenoyl-L-cysteine (R04231, EC 6.3.2.5). Catalysed by phosphopantothenoylcysteine decarboxylase / phosphopantothenate---cysteine ligase: coaBC (GYM47_02595).
3) (R)-4'-Phosphopantothenoyl-L-cysteine => Pantetheine 4'-phosphate. (R)-4'-Phosphopantothenoyl-L-cysteine <=> Pantetheine 4'-phosphate + CO2 (R03269, EC 4.1.1.36). Catalysed by phosphopantothenoylcysteine decarboxylase / phosphopantothenate---cysteine ligase: coaBC.
4) Pantetheine 4'-phosphate <=> Dephospho-CoA. ATP + Pantetheine 4'-phosphate <=> Diphosphate + Dephospho-CoA (R03035, EC 2.7.7.3). Catalysed by pantetheine-phosphate adenylyltransferase: coaD (GYM47_14450).
5) Dephospho-CoA => CoA. ATP + Dephospho-CoA <=> ADP + CoA (R00130, EC 2.7.1.24). Catalysed by dephospho-CoA kinase: GYM47_09070.

## Pyrimidine degradation, uracil => beta-alanine, thymine => 3-aminoisobutanoate (module M00046, complete in this genome)
1) Uracil <=> 5,6-Dihydrouracil. 5,6-Dihydrouracil + NAD+ <=> Uracil + NADH + H+ (R00977, EC 1.3.1.1). Catalysed by dihydropyrimidine dehydrogenase (NAD+) subunit PreT: GYM47_15535; dihydropyrimidine dehydrogenase (NAD+) subunit PreA: preA (GYM47_15540).
2) 5,6-Dihydrouracil => 3-Ureidopropionate. 5,6-Dihydrouracil + H2O <=> 3-Ureidopropionate (R02269, EC 3.5.2.2). Catalysed by dihydropyrimidinase: hydA (GYM47_15530).
3) 3-Ureidopropionate => beta-Alanine. 3-Ureidopropionate + H2O <=> beta-Alanine + CO2 + Ammonia (R00905, EC 3.5.1.6). Catalysed by beta-ureidopropionase: GYM47_15525; beta-ureidopropionase / N-carbamoyl-L-amino-acid hydrolase: GYM47_15685.
4) New starting compound: Thymine => (R)-5,6-Dihydrothymine. (R)-5,6-Dihydrothymine + NAD+ <=> Thymine + NADH + H+ (R11026, EC 1.3.1.1). Catalysed by dihydropyrimidine dehydrogenase (NAD+) subunit PreT: GYM47_15535; dihydropyrimidine dehydrogenase (NAD+) subunit PreA: preA.
5) (R)-5,6-Dihydrothymine => (R)-3-Ureidoisobutyrate. (R)-5,6-Dihydrothymine + H2O <=> (R)-3-Ureidoisobutyrate (R03055, EC 3.5.2.2). Catalysed by dihydropyrimidinase: hydA.
6) (R)-3-Ureidoisobutyrate => (R)-3-Amino-2-methylpropanoate. (R)-3-Ureidoisobutyrate + H2O <=> (R)-3-Amino-2-methylpropanoate + CO2 + Ammonia (R04666, EC 3.5.1.6). Catalysed by beta-ureidopropionase: GYM47_15525; beta-ureidopropionase / N-carbamoyl-L-amino-acid hydrolase: GYM47_15685.

## Further reactions
* 3-Aminopropanal => beta-Alanine. 3-Aminopropanal + NAD+ + H2O <=> beta-Alanine + NADH + H+ (R00904, EC 1.2.1.3). Catalysed by aldehyde dehydrogenase (NAD+): GYM47_15910.
* Pantetheine 4'-phosphate <=> Dephospho-CoA. Dephospho-CoA + H2O <=> Pantetheine 4'-phosphate + AMP (R03036, EC 3.6.1.9). Catalysed by nucleoside triphosphate diphosphatase: mazG (GYM47_10130).
* CoA + Apo-[acyl-carrier protein] => Acyl-carrier protein + Adenosine 3',5'-bisphosphate. CoA + Apo-[acyl-carrier protein] <=> Adenosine 3',5'-bisphosphate + Acyl-carrier protein (R01625, EC 2.7.8.7). Catalysed by holo-[acyl-carrier protein] synthase: GYM47_10155.
* Acyl-carrier protein => Pantetheine 4'-phosphate + Apo-[acyl-carrier protein]. Acyl-carrier protein + H2O <=> Pantetheine 4'-phosphate + Apo-[acyl-carrier protein] (R01623, EC 3.1.4.14). Catalysed by acyl carrier protein phosphodiesterase: GYM47_06315.
* Pyruvate => (S)-2-Acetolactate. (S)-2-Acetolactate + CO2 <=> 2 Pyruvate (R00226, EC 2.2.1.6). Catalysed by acetolactate synthase I/II/III large subunit: GYM47_14790, GYM47_15210; acetolactate synthase I/III small subunit: ilvN (GYM47_14785).
* (S)-2-Acetolactate => (R)-2,3-Dihydroxy-3-methylbutanoate. (R)-2,3-Dihydroxy-3-methylbutanoate + NADP+ <=> (S)-2-Acetolactate + NADPH + H+ (R04439, EC 1.1.1.86). Catalysed by ketol-acid reductoisomerase: ilvC (GYM47_14775).
* (R)-2,3-Dihydroxy-3-methylbutanoate => 3-Methyl-2-oxobutanoic acid. (R)-2,3-Dihydroxy-3-methylbutanoate <=> 3-Methyl-2-oxobutanoic acid + H2O (R04441, EC 4.2.1.9). Catalysed by dihydroxy-acid dehydratase: ilvD (GYM47_12260), ilvD (GYM47_11635).
* Pantetheine => Pantetheine 4'-phosphate. ATP + Pantetheine <=> ADP + Pantetheine 4'-phosphate (R02971, EC 2.7.1.33). Catalysed by type III pantothenate kinase: GYM47_00850.
* N-((R)-Pantothenoyl)-L-cysteine => (R)-4'-Phosphopantothenoyl-L-cysteine. ATP + N-((R)-Pantothenoyl)-L-cysteine <=> ADP + (R)-4'-Phosphopantothenoyl-L-cysteine (R04391, EC 2.7.1.33). Catalysed by type III pantothenate kinase: GYM47_00850.

## Modules complete in this genome
* Valine/isoleucine biosynthesis, pyruvate => valine / 2-oxobutanoate => isoleucine (M00019)
* Pyrimidine degradation, uracil => beta-alanine, thymine => 3-aminoisobutanoate (M00046)
* Pantothenate biosynthesis, valine/L-aspartate => pantothenate (M00119)
* Coenzyme A biosynthesis, pantothenate => CoA (M00120)
